IMP biosynthesis via de novo pathway in Ferroplasma acidiphilum

Class: Purine metabolism. Proteins placed by automatic annotation (unreviewed entries).

Sub-pathway: IMP from 5-formamido-1-(5-phospho-D-ribosyl)imidazole-4-carboxamide
Step 1 of 1: IMP cyclohydrolase (EC 3.5.4.10); phosphoribosylaminoimidazolecarboxamide formyltransferase (EC 2.1.2.3). Genes: FAD_1332 (A0A1V0N520)
  IMP + H2O = 5-formamido-1-(5-phospho-D-ribosyl)imidazole-4-carboxamide [RHEA:18445]
  (6R)-10-formyltetrahydrofolate + 5-amino-1-(5-phospho-beta-D-ribosyl)imidazole-4-carboxamide = 5-formamido-1-(5-phospho-D-ribosyl)imidazole-4-carboxamide + (6S)-5,6,7,8-tetrahydrofolate [RHEA:22192]

Sub-pathway: N(1)-(5-phospho-D-ribosyl)glycinamide from 5-phospho-alpha-D-ribose 1-diphosphate
Step 1 of 2: amidophosphoribosyltransferase (EC 2.4.2.14). Genes: purF (FAD_0188, A0A1V0N1V8)
  5-phospho-beta-D-ribosylamine + L-glutamate + diphosphate = 5-phospho-alpha-D-ribose 1-diphosphate + L-glutamine + H2O [RHEA:14905]

Sub-pathway: N(2)-formyl-N(1)-(5-phospho-D-ribosyl)glycinamide from N(1)-(5-phospho-D-ribosyl)glycinamide (10-formyl THF route)
Step 1 of 1: phosphoribosylglycinamide formyltransferase 1 (EC 2.1.2.2). Genes: FAD_1704 (A0A1V0N612)
  N(1)-(5-phospho-beta-D-ribosyl)glycinamide + (6R)-10-formyltetrahydrofolate = N(2)-formyl-N(1)-(5-phospho-beta-D-ribosyl)glycinamide + (6S)-5,6,7,8-tetrahydrofolate + H(+) [RHEA:15053]

Sub-pathway: 5-amino-1-(5-phospho-D-ribosyl)imidazole from N(2)-formyl-N(1)-(5-phospho-D-ribosyl)glycinamide
Step 1 of 2: phosphoribosylformylglycinamidine synthase (EC 6.3.5.3). Genes: purS (FAD_1430, A0A1V0N571), purL (FAD_1431, A0A1V0N5B2)
  N(2)-formyl-N(1)-(5-phospho-beta-D-ribosyl)glycinamide + L-glutamine + ATP + H2O = 2-formamido-N(1)-(5-O-phospho-beta-D-ribosyl)acetamidine + L-glutamate + ADP + phosphate + H(+) [RHEA:17129]

Sub-pathway: 5-amino-1-(5-phospho-D-ribosyl)imidazole-4-carboxylate from 5-amino-1-(5-phospho-D-ribosyl)imidazole (N5-CAIR route)
Step 1 of 2: 5-(carboxyamino)imidazole ribonucleotide synthase (EC 6.3.4.18). Genes: purK (FAD_1149, A0A1V0N4J8)
  5-amino-1-(5-phospho-beta-D-ribosyl)imidazole + hydrogencarbonate + ATP = 5-carboxyamino-1-(5-phospho-D-ribosyl)imidazole + ADP + phosphate + 2 H(+) [RHEA:19317]
Step 2 of 2: 5-(carboxyamino)imidazole ribonucleotide mutase (EC 5.4.99.18). Genes: purE (FAD_1148, A0A1V0N4J2)
  5-carboxyamino-1-(5-phospho-D-ribosyl)imidazole + H(+) = 5-amino-1-(5-phospho-D-ribosyl)imidazole-4-carboxylate [RHEA:13193]

Sub-pathway: 5-amino-1-(5-phospho-D-ribosyl)imidazole-4-carboxamide from 5-amino-1-(5-phospho-D-ribosyl)imidazole-4-carboxylate
Step 1 of 2: phosphoribosylaminoimidazolesuccinocarboxamide synthase (EC 6.3.2.6). Genes: purC (FAD_1168, A0A1V0N4L4)
  5-amino-1-(5-phospho-D-ribosyl)imidazole-4-carboxylate + L-aspartate + ATP = (2S)-2-[5-amino-1-(5-phospho-beta-D-ribosyl)imidazole-4-carboxamido]succinate + ADP + phosphate + 2 H(+) [RHEA:22628]
Step 2 of 2: adenylosuccinate lyase (EC 4.3.2.2). Genes: FAD_1438 (A0A1V0N5C5)
  (2S)-2-[5-amino-1-(5-phospho-beta-D-ribosyl)imidazole-4-carboxamido]succinate = 5-amino-1-(5-phospho-beta-D-ribosyl)imidazole-4-carboxamide + fumarate [RHEA:23920]
  N(6)-(1,2-dicarboxyethyl)-AMP = fumarate + AMP [RHEA:16853]

Not placed at a step:
Other members. Genes: FAD_0466 (A0A1V0N2Q9), purM (FAD_1853, A0A1V0N6I1)
